Cell cycle organisation > mitosis and meiosis > meiotic recombination > meiotic crossover > class I interference-sensitive crossover pathway > MSH4-MSH5 Holliday junction stabilizing heterodimer
Phyllostachys edulis, MapMan bin assignment (PLAZA 5.0)

Identifier: 13.3.5.5.1.2
Parent bin: Cell cycle organisation > mitosis and meiosis > meiotic recombination > meiotic crossover > class I interference-sensitive crossover pathway
Child terms with annotated genes: Cell cycle organisation > mitosis and meiosis > meiotic recombination > meiotic crossover > class I interference-sensitive crossover pathway > MSH4-MSH5 Holliday junction stabilizing heterodimer > component MSH4 (1); Cell cycle organisation > mitosis and meiosis > meiotic recombination > meiotic crossover > class I interference-sensitive crossover pathway > MSH4-MSH5 Holliday junction stabilizing heterodimer > component MSH5 (1)

Cell cycle organisation > mitosis and meiosis > meiotic recombination > meiotic crossover > class I interference-sensitive crossover pathway > MSH4-MSH5 Holliday junction stabilizing heterodimer > component MSH4 (1):
- PH02Gene06912

Cell cycle organisation > mitosis and meiosis > meiotic recombination > meiotic crossover > class I interference-sensitive crossover pathway > MSH4-MSH5 Holliday junction stabilizing heterodimer > component MSH5 (1):
- PH02Gene38111
